FMN biosynthesis in Corynebacterium uterequi

Class: Cofactor biosynthesis. Proteins placed by automatic annotation (unreviewed entries).

Sub-pathway: FMN from riboflavin (ATP route)
Step 1 of 1: riboflavin kinase (EC 2.7.1.26); FAD synthase (EC 2.7.7.2). Genes: ribF (CUTER_06670, A0A0G3HHB8)
  riboflavin + ATP = FMN + ADP + H(+) [RHEA:14357]
  FMN + ATP + H(+) = FAD + diphosphate [RHEA:17237]
